Phytoene biosynthesis in Micromonospora rhizosphaerae

Class: Carotenoid biosynthesis. Proteins placed by automatic annotation (unreviewed entries).

Other members. Genes: GA0070624_1121 (A0A1C6RHX0)
